Organism: Salipaludibacillus aurantiacus. Proteins placed by automatic annotation (unreviewed entries).

Sub-pathway: NH(3) and pyruvate from L-alanine
Step 1 of 1: alanine dehydrogenase (EC 1.4.1.1). Genes: SAMN05518684_105160 (A0A1H9T7F2)
  L-alanine + NAD(+) + H2O = pyruvate + NH4(+) + NADH + H(+) [RHEA:18405]

Pathway: L-alanine degradation via dehydrogenase pathway (amino-acid degradation) in Salipaludibacillus aurantiacus.
